Organism: Danio rerio

Receptors in cell-cell communication lists:
lrp1ab: listed by ConnectomeDB2025; inferred from the human pair; PMID 10896774, 15001579, 31792055, 8626514
lrp1ba: listed by ConnectomeDB2025; inferred from the human pair; PMID 12194987
lrp2a: listed by ConnectomeDB2025; inferred from the human pair; PMID 8626514
ly6m5: listed by ConnectomeDB2025; inferred from the human pair; PMID 35596683
vldlr: listed by ConnectomeDB2025; inferred from the human pair; PMID 7592875

Ligand: serpine1